# Teichoic acid biosynthesis - Agromyces larvae
KEGG pathway alav00552
Organism: Agromyces larvae (Prokaryotes > Bacteria > Actinomycetota > Agromyces)
Derived from the reference map by orthology, which does not show that the pathway is active here.
Class: Metabolism > Glycan biosynthesis and metabolism

## Reactions
di-trans,poly-cis-Undecaprenyl diphosphate => di-trans,poly-cis-Undecaprenyl phosphate. di-trans,poly-cis-Undecaprenyl diphosphate + H2O <=> di-trans,poly-cis-Undecaprenyl phosphate + Orthophosphate (R05627, EC 3.6.1.27). Catalysed by undecaprenyl-diphosphatase: MTO99_04755.
UDP-N-acetyl-D-glucosamine + di-trans,poly-cis-Undecaprenyl phosphate => N-Acetyl-alpha-D-glucosaminyl-diphospho-ditrans,octacis-undecaprenol. UDP-N-acetyl-D-glucosamine + di-trans,poly-cis-Undecaprenyl phosphate <=> N-Acetyl-alpha-D-glucosaminyl-diphospho-ditrans,octacis-undecaprenol + UMP (R12859, EC 2.7.8.33). Catalysed by UDP-GlcNAc:undecaprenyl-phosphate/decaprenyl-phosphate GlcNAc-1-phosphate transferase: MTO99_02070.
